L-lysine biosynthesis via DAP pathway in Bacterioplanes sanyensis

Class: Amino-acid biosynthesis. Proteins placed by automatic annotation (unreviewed entries).

Sub-pathway: (S)-tetrahydrodipicolinate from L-aspartate
Step 1 of 4: aspartate kinase (EC 2.7.2.4). Genes: CHH28_08845 (A0A222FKN3)
  L-aspartate + ATP = 4-phospho-L-aspartate + ADP [RHEA:23776]
Step 2 of 4: aspartate-semialdehyde dehydrogenase (EC 1.2.1.11). Genes: asd (CHH28_15100, A0A222FMW8)
  L-aspartate 4-semialdehyde + phosphate + NADP(+) = 4-phospho-L-aspartate + NADPH + H(+) [RHEA:24284]
Step 3 of 4: 4-hydroxy-tetrahydrodipicolinate synthase (EC 4.3.3.7). Genes: dapA (CHH28_12640, A0A222FKC7)
  L-aspartate 4-semialdehyde + pyruvate = (2S,4S)-4-hydroxy-2,3,4,5-tetrahydrodipicolinate + H2O + H(+) [RHEA:34171]
Step 4 of 4: 4-hydroxy-tetrahydrodipicolinate reductase (EC 1.17.1.8). Genes: dapB (CHH28_00540, A0A222FGD6)
  (S)-2,3,4,5-tetrahydrodipicolinate + NADP(+) + H2O = (2S,4S)-4-hydroxy-2,3,4,5-tetrahydrodipicolinate + NADPH + H(+) [RHEA:35331]
  (S)-2,3,4,5-tetrahydrodipicolinate + NAD(+) + H2O = (2S,4S)-4-hydroxy-2,3,4,5-tetrahydrodipicolinate + NADH + H(+) [RHEA:35323]

Sub-pathway: LL-2,6-diaminopimelate from (S)-tetrahydrodipicolinate (succinylase route)
Step 1 of 3: 2,3,4,5-tetrahydropyridine-2,6-dicarboxylate N-succinyltransferase (EC 2.3.1.117). Genes: dapD (CHH28_17955, A0A222FPJ8)
  (S)-2,3,4,5-tetrahydrodipicolinate + succinyl-CoA + H2O = (S)-2-succinylamino-6-oxoheptanedioate + CoA [RHEA:17325]
Step 3 of 3: succinyl-diaminopimelate desuccinylase (EC 3.5.1.18). Genes: dapE (CHH28_16180, A0A222FNH9)
  N-succinyl-(2S,6S)-2,6-diaminopimelate + H2O = (2S,6S)-2,6-diaminopimelate + succinate [RHEA:22608]

Sub-pathway: DL-2,6-diaminopimelate from LL-2,6-diaminopimelate
Step 1 of 1: diaminopimelate epimerase (EC 5.1.1.7). Genes: dapF (CHH28_05455, A0A222FI53)
  (2S,6S)-2,6-diaminopimelate = meso-2,6-diaminopimelate [RHEA:15393]

Sub-pathway: L-lysine from DL-2,6-diaminopimelate
Step 1 of 1: diaminopimelate decarboxylase (EC 4.1.1.20). Genes: lysA (CHH28_05460, A0A222FGG3)
  meso-2,6-diaminopimelate + H(+) = L-lysine + CO2 [RHEA:15101]
